Organism: Candidatus Termititenax dinenymphae. Proteins placed by automatic annotation (unreviewed entries).

Sub-pathway: 5-amino-1-(5-phospho-D-ribosyl)imidazole from N(2)-formyl-N(1)-(5-phospho-D-ribosyl)glycinamide
Step 1 of 2: phosphoribosylformylglycinamidine synthase (EC 6.3.5.3). Genes: purL (RDn1_164, A0A388TMH5)
  N(2)-formyl-N(1)-(5-phospho-beta-D-ribosyl)glycinamide + L-glutamine + ATP + H2O = 2-formamido-N(1)-(5-O-phospho-beta-D-ribosyl)acetamidine + L-glutamate + ADP + phosphate + H(+) [RHEA:17129]

Sub-pathway: N(1)-(5-phospho-D-ribosyl)glycinamide from 5-phospho-alpha-D-ribose 1-diphosphate
Step 1 of 2: amidophosphoribosyltransferase (EC 2.4.2.14). Genes: purF (RDn1_165, A0A388TKD0)
  5-phospho-beta-D-ribosylamine + L-glutamate + diphosphate = 5-phospho-alpha-D-ribose 1-diphosphate + L-glutamine + H2O [RHEA:14905]

Pathway: IMP biosynthesis via de novo pathway (purine metabolism) in Candidatus Termititenax dinenymphae.
